# Fatty acid degradation - Mycobacterium kansasii ATCC 12478
KEGG pathway mkn00071
Organism: Mycobacterium kansasii ATCC 12478 (Prokaryotes > Bacteria > Actinomycetota > Mycobacterium)
Projected from a reference pathway through KEGG orthologs, so not all of it need apply to this organism.
Only part of this genome's gene assignments is listed here.
Class: Metabolism > Lipid metabolism

[beta-Oxidation (module M00087, complete in this genome)]
1. Palmitoyl-CoA => trans-Hexadec-2-enoyl-CoA. Palmitoyl-CoA + FAD <=> trans-Hexadec-2-enoyl-CoA + FADH2 (R01279, EC 1.3.3.6, 1.3.8.7, 1.3.8.8). Catalysed by acyl-CoA oxidase: MKAN_04600; acyl-CoA dehydrogenase: MKAN_04280, MKAN_08880, MKAN_09925, MKAN_10000, MKAN_13895, MKAN_15015, MKAN_15265, MKAN_15900, MKAN_16105, MKAN_16700, MKAN_22250, MKAN_22350, MKAN_29050; long-chain-acyl-CoA dehydrogenase: MKAN_25260.
2. trans-Hexadec-2-enoyl-CoA <=> (S)-3-Hydroxyhexadecanoyl-CoA. (S)-3-Hydroxyhexadecanoyl-CoA <=> trans-Hexadec-2-enoyl-CoA + H2O (R04738, EC 4.2.1.17). Catalysed by enoyl-CoA hydratase: MKAN_08175, MKAN_23265, MKAN_27170; 3-hydroxyacyl-CoA dehydrogenase / enoyl-CoA hydratase / 3-hydroxybutyryl-CoA epimerase: MKAN_09625.
3. (S)-3-Hydroxyhexadecanoyl-CoA <=> 3-Oxopalmitoyl-CoA. (S)-3-Hydroxyhexadecanoyl-CoA + NAD+ <=> 3-Oxopalmitoyl-CoA + NADH + H+ (R04737, EC 1.1.1.35). Catalysed by 3-hydroxyacyl-CoA dehydrogenase / enoyl-CoA hydratase / 3-hydroxybutyryl-CoA epimerase: MKAN_09625.
4. 3-Oxopalmitoyl-CoA <=> Tetradecanoyl-CoA + Acetyl-CoA. Tetradecanoyl-CoA + Acetyl-CoA <=> CoA + 3-Oxopalmitoyl-CoA (R03991, EC 2.3.1.16). Catalysed by acetyl-CoA acyltransferase: MKAN_07495, MKAN_09965, MKAN_10280, MKAN_21520, MKAN_24925.
5. Tetradecanoyl-CoA => trans-Tetradec-2-enoyl-CoA. Tetradecanoyl-CoA + FAD <=> trans-Tetradec-2-enoyl-CoA + FADH2 (R03990, EC 1.3.3.6, 1.3.8.7, 1.3.8.8). Catalysed by acyl-CoA oxidase: MKAN_04600; acyl-CoA dehydrogenase: MKAN_04280, MKAN_08880, MKAN_09925, MKAN_10000, MKAN_13895, MKAN_15015, MKAN_15265, MKAN_15900, MKAN_16105, MKAN_16700, MKAN_22250, MKAN_22350, MKAN_29050; long-chain-acyl-CoA dehydrogenase: MKAN_25260.
6. trans-Tetradec-2-enoyl-CoA <=> (S)-3-Hydroxytetradecanoyl-CoA. (S)-3-Hydroxytetradecanoyl-CoA <=> trans-Tetradec-2-enoyl-CoA + H2O (R04740, EC 4.2.1.17). Catalysed by enoyl-CoA hydratase: MKAN_08175, MKAN_23265, MKAN_27170; 3-hydroxyacyl-CoA dehydrogenase / enoyl-CoA hydratase / 3-hydroxybutyryl-CoA epimerase: MKAN_09625.
7. (S)-3-Hydroxytetradecanoyl-CoA <=> 3-Oxotetradecanoyl-CoA. (S)-3-Hydroxytetradecanoyl-CoA + NAD+ <=> 3-Oxotetradecanoyl-CoA + NADH (R04739, EC 1.1.1.35). Catalysed by 3-hydroxyacyl-CoA dehydrogenase / enoyl-CoA hydratase / 3-hydroxybutyryl-CoA epimerase: MKAN_09625.
8. 3-Oxotetradecanoyl-CoA <=> Lauroyl-CoA + Acetyl-CoA. Lauroyl-CoA + Acetyl-CoA <=> CoA + 3-Oxotetradecanoyl-CoA (R03858, EC 2.3.1.16). Catalysed by acetyl-CoA acyltransferase: MKAN_07495, MKAN_09965, MKAN_10280, MKAN_21520, MKAN_24925.
9. Lauroyl-CoA => 2-trans-Dodecenoyl-CoA. Lauroyl-CoA + FAD <=> 2-trans-Dodecenoyl-CoA + FADH2 (R03857, EC 1.3.3.6, 1.3.8.7, 1.3.8.8). Catalysed by acyl-CoA oxidase: MKAN_04600; acyl-CoA dehydrogenase: MKAN_04280, MKAN_08880, MKAN_09925, MKAN_10000, MKAN_13895, MKAN_15015, MKAN_15265, MKAN_15900, MKAN_16105, MKAN_16700, MKAN_22250, MKAN_22350, MKAN_29050; long-chain-acyl-CoA dehydrogenase: MKAN_25260.
10. 2-trans-Dodecenoyl-CoA <=> (S)-3-Hydroxydodecanoyl-CoA. (S)-3-Hydroxydodecanoyl-CoA <=> 2-trans-Dodecenoyl-CoA + H2O (R04170, EC 4.2.1.17). Catalysed by enoyl-CoA hydratase: MKAN_08175, MKAN_23265, MKAN_27170; 3-hydroxyacyl-CoA dehydrogenase / enoyl-CoA hydratase / 3-hydroxybutyryl-CoA epimerase: MKAN_09625.
11. (S)-3-Hydroxydodecanoyl-CoA <=> 3-Oxododecanoyl-CoA. (S)-3-Hydroxydodecanoyl-CoA + NAD+ <=> 3-Oxododecanoyl-CoA + NADH + H+ (R04741, EC 1.1.1.35). Catalysed by 3-hydroxyacyl-CoA dehydrogenase / enoyl-CoA hydratase / 3-hydroxybutyryl-CoA epimerase: MKAN_09625.
12. 3-Oxododecanoyl-CoA <=> Decanoyl-CoA + Acetyl-CoA. Decanoyl-CoA + Acetyl-CoA <=> CoA + 3-Oxododecanoyl-CoA (R04742, EC 2.3.1.16). Catalysed by acetyl-CoA acyltransferase: MKAN_07495, MKAN_09965, MKAN_10280, MKAN_21520, MKAN_24925.
13. Decanoyl-CoA => trans-Dec-2-enoyl-CoA. Decanoyl-CoA + FAD <=> trans-Dec-2-enoyl-CoA + FADH2 (R04754, EC 1.3.3.6, 1.3.8.7, 1.3.8.8). Catalysed by acyl-CoA oxidase: MKAN_04600; acyl-CoA dehydrogenase: MKAN_04280, MKAN_08880, MKAN_09925, MKAN_10000, MKAN_13895, MKAN_15015, MKAN_15265, MKAN_15900, MKAN_16105, MKAN_16700, MKAN_22250, MKAN_22350, MKAN_29050; long-chain-acyl-CoA dehydrogenase: MKAN_25260.
14. trans-Dec-2-enoyl-CoA <=> (S)-Hydroxydecanoyl-CoA. (S)-Hydroxydecanoyl-CoA <=> trans-Dec-2-enoyl-CoA + H2O (R04744, EC 4.2.1.17). Catalysed by enoyl-CoA hydratase: MKAN_08175, MKAN_23265, MKAN_27170; 3-hydroxyacyl-CoA dehydrogenase / enoyl-CoA hydratase / 3-hydroxybutyryl-CoA epimerase: MKAN_09625.
15. (S)-Hydroxydecanoyl-CoA <=> 3-Oxodecanoyl-CoA. Reaction R04743.
16. 3-Oxodecanoyl-CoA <=> Octanoyl-CoA + Acetyl-CoA. Octanoyl-CoA + Acetyl-CoA <=> CoA + 3-Oxodecanoyl-CoA (R03778, EC 2.3.1.16). Catalysed by acetyl-CoA acyltransferase: MKAN_07495, MKAN_09965, MKAN_10280, MKAN_21520, MKAN_24925.
17. Octanoyl-CoA => trans-Oct-2-enoyl-CoA. Octanoyl-CoA + FAD <=> trans-Oct-2-enoyl-CoA + FADH2 (R03777, EC 1.3.3.6, 1.3.8.7, 1.3.8.8). Catalysed by acyl-CoA oxidase: MKAN_04600; acyl-CoA dehydrogenase: MKAN_04280, MKAN_08880, MKAN_09925, MKAN_10000, MKAN_13895, MKAN_15015, MKAN_15265, MKAN_15900, MKAN_16105, MKAN_16700, MKAN_22250, MKAN_22350, MKAN_29050; long-chain-acyl-CoA dehydrogenase: MKAN_25260.
18. trans-Oct-2-enoyl-CoA <=> (S)-3-Hydroxyoctanoyl-CoA. (S)-3-Hydroxyoctanoyl-CoA <=> trans-Oct-2-enoyl-CoA + H2O (R04746, EC 4.2.1.17). Catalysed by enoyl-CoA hydratase: MKAN_08175, MKAN_23265, MKAN_27170; 3-hydroxyacyl-CoA dehydrogenase / enoyl-CoA hydratase / 3-hydroxybutyryl-CoA epimerase: MKAN_09625.
19. (S)-3-Hydroxyoctanoyl-CoA <=> 3-Oxooctanoyl-CoA. (S)-3-Hydroxyoctanoyl-CoA + NAD+ <=> 3-Oxooctanoyl-CoA + NADH + H+ (R04745, EC 1.1.1.35). Catalysed by 3-hydroxyacyl-CoA dehydrogenase / enoyl-CoA hydratase / 3-hydroxybutyryl-CoA epimerase: MKAN_09625.
20. 3-Oxooctanoyl-CoA <=> Hexanoyl-CoA + Acetyl-CoA. Hexanoyl-CoA + Acetyl-CoA <=> CoA + 3-Oxooctanoyl-CoA (R04747, EC 2.3.1.16). Catalysed by acetyl-CoA acyltransferase: MKAN_07495, MKAN_09965, MKAN_10280, MKAN_21520, MKAN_24925.
21. Hexanoyl-CoA => trans-Hex-2-enoyl-CoA. Hexanoyl-CoA + FAD <=> trans-Hex-2-enoyl-CoA + FADH2 (R04751, EC 1.3.3.6, 1.3.8.7, 1.3.8.8). Catalysed by acyl-CoA oxidase: MKAN_04600; acyl-CoA dehydrogenase: MKAN_04280, MKAN_08880, MKAN_09925, MKAN_10000, MKAN_13895, MKAN_15015, MKAN_15265, MKAN_15900, MKAN_16105, MKAN_16700, MKAN_22250, MKAN_22350, MKAN_29050; long-chain-acyl-CoA dehydrogenase: MKAN_25260.
22. trans-Hex-2-enoyl-CoA <=> (S)-Hydroxyhexanoyl-CoA. (S)-Hydroxyhexanoyl-CoA <=> trans-Hex-2-enoyl-CoA + H2O (R04749, EC 4.2.1.17). Catalysed by enoyl-CoA hydratase: MKAN_08175, MKAN_23265, MKAN_27170; 3-hydroxyacyl-CoA dehydrogenase / enoyl-CoA hydratase / 3-hydroxybutyryl-CoA epimerase: MKAN_09625.
23. (S)-Hydroxyhexanoyl-CoA <=> 3-Oxohexanoyl-CoA. (S)-Hydroxyhexanoyl-CoA + NAD+ <=> 3-Oxohexanoyl-CoA + NADH + H+ (R04748, EC 1.1.1.35). Catalysed by 3-hydroxyacyl-CoA dehydrogenase / enoyl-CoA hydratase / 3-hydroxybutyryl-CoA epimerase: MKAN_09625.
24. 3-Oxohexanoyl-CoA <=> Butanoyl-CoA + Acetyl-CoA. Acetyl-CoA + Butanoyl-CoA <=> CoA + 3-Oxohexanoyl-CoA (R01177, EC 2.3.1.16, 2.3.1.9). Catalysed by acetyl-CoA C-acetyltransferase: MKAN_00595, MKAN_06115, MKAN_06265, MKAN_08155, MKAN_09280, MKAN_09630, MKAN_11775, MKAN_11900, MKAN_12005, MKAN_16785; acetyl-CoA acyltransferase: MKAN_07495, MKAN_09965, MKAN_10280, MKAN_21520, MKAN_24925.
25. Butanoyl-CoA => Crotonoyl-CoA. Butanoyl-CoA + FAD <=> FADH2 + Crotonoyl-CoA (R01175, EC 1.3.3.6, 1.3.8.7). Catalysed by acyl-CoA oxidase: MKAN_04600; acyl-CoA dehydrogenase: MKAN_04280, MKAN_08880, MKAN_09925, MKAN_10000, MKAN_13895, MKAN_15015, MKAN_15265, MKAN_15900, MKAN_16105, MKAN_16700, MKAN_22250, MKAN_22350, MKAN_29050.
26. Crotonoyl-CoA <=> (S)-3-Hydroxybutanoyl-CoA. (S)-3-Hydroxybutanoyl-CoA <=> Crotonoyl-CoA + H2O (R03026, EC 4.2.1.17). Catalysed by enoyl-CoA hydratase: MKAN_08175, MKAN_23265, MKAN_27170; 3-hydroxyacyl-CoA dehydrogenase / enoyl-CoA hydratase / 3-hydroxybutyryl-CoA epimerase: MKAN_09625.
27. (S)-3-Hydroxybutanoyl-CoA <=> Acetoacetyl-CoA. (S)-3-Hydroxybutanoyl-CoA + NAD+ <=> Acetoacetyl-CoA + NADH + H+ (R01975, EC 1.1.1.35). Catalysed by 3-hydroxyacyl-CoA dehydrogenase / enoyl-CoA hydratase / 3-hydroxybutyryl-CoA epimerase: MKAN_09625.
28. Acetoacetyl-CoA <=> Acetyl-CoA. 2 Acetyl-CoA <=> CoA + Acetoacetyl-CoA (R00238, EC 2.3.1.16, 2.3.1.9). Catalysed by acetyl-CoA C-acetyltransferase: MKAN_00595, MKAN_06115, MKAN_06265, MKAN_08155, MKAN_09280, MKAN_09630, MKAN_11775, MKAN_11900, MKAN_12005, MKAN_16785; acetyl-CoA acyltransferase: MKAN_07495, MKAN_09965, MKAN_10280, MKAN_21520, MKAN_24925.

[Further reactions]
* Hexadecanoic acid <=> Palmitoyl-CoA. ATP + Hexadecanoic acid + CoA <=> AMP + Palmitoyl-CoA + Diphosphate (R01280, EC 6.2.1.3). Catalysed by long-chain-fatty-acid---CoA ligase: MKAN_02830, MKAN_10320, MKAN_13735, MKAN_21580, MKAN_25855.
* (S)-3-Hydroxybutanoyl-CoA <=> (R)-3-Hydroxybutanoyl-CoA (R03276, EC 5.1.2.3). Catalysed by 3-hydroxyacyl-CoA dehydrogenase / enoyl-CoA hydratase / 3-hydroxybutyryl-CoA epimerase: MKAN_09625.
* Glutaryl-CoA => Crotonoyl-CoA. Glutaryl-CoA + FAD <=> FADH2 + Crotonoyl-CoA + CO2 (R02487, EC 1.3.8.6). Catalysed by glutaryl-CoA dehydrogenase: MKAN_17765.
* Primary alcohol <=> Aldehyde. Primary alcohol + NAD+ <=> Aldehyde + NADH + H+ (R00623, EC 1.1.1.1). Catalysed by alcohol dehydrogenase: MKAN_07995; S-(hydroxymethyl)glutathione dehydrogenase / alcohol dehydrogenase: MKAN_03160, MKAN_11295; acetaldehyde dehydrogenase / alcohol dehydrogenase: MKAN_22935; alcohol dehydrogenase, propanol-preferring: MKAN_00545.
* Aldehyde <=> Fatty acid. Aldehyde + NAD+ + H2O <=> Fatty acid + NADH + H+ (R00631, EC 1.2.1.3). Catalysed by aldehyde dehydrogenase (NAD+): MKAN_05790, MKAN_07165, MKAN_07650, MKAN_09825, MKAN_11260, MKAN_16070, MKAN_16665, MKAN_22845.
* Fatty acid => omega-Hydroxy fatty acid. Fatty acid + Oxygen + 2 Reduced rubredoxin + 2 H+ <=> omega-Hydroxy fatty acid + 2 Oxidized rubredoxin + H2O (R01347, EC 1.14.15.3). Catalysed by alkane 1-monooxygenase: MKAN_04295, MKAN_21250.
* Oxidized rubredoxin => Reduced rubredoxin. 2 Reduced rubredoxin + NAD+ + H+ <=> 2 Oxidized rubredoxin + NADH (R02000, EC 1.18.1.3). Catalysed by 3-phenylpropionate/trans-cinnamate dioxygenase ferredoxin reductase component: MKAN_00605, MKAN_23810.
* Reduced rubredoxin + Alkane => Primary alcohol + Oxidized rubredoxin. Alkane + 2 Reduced rubredoxin + Oxygen + 2 H+ <=> 2 Oxidized rubredoxin + Primary alcohol + H2O (R02281, EC 1.14.15.3). Catalysed by alkane 1-monooxygenase: MKAN_04295, MKAN_21250.

[Modules complete in this genome]
* beta-Oxidation, acyl-CoA synthesis (M00086)
* beta-Oxidation (M00087)
